Lysine degradation - Deinococcus proteolyticus
KEGG pathway dpt00310
Organism: Deinococcus proteolyticus (Prokaryotes > Bacteria > Deinococcota > Deinococcus)
The steps and any description are KEGG's general ones. This genome's genes are matched to them by orthology.
Class: Metabolism > Amino acid metabolism

Reactions:
5-Oxopentanoate <=> Glutarate. 5-Oxopentanoate + NAD+ + H2O <=> Glutarate + NADH + H+ (R02401, EC 1.2.1.20). Catalysed by succinate-semialdehyde dehydrogenase / glutarate-semialdehyde dehydrogenase: Deipr_2256.
Glutaryl-CoA => Crotonoyl-CoA. Glutaryl-CoA + Electron-transferring flavoprotein <=> Crotonoyl-CoA + Reduced electron-transferring flavoprotein + CO2 (R02488, EC 1.3.8.6). Catalysed by glutaryl-CoA dehydrogenase: Deipr_2207, Deipr_0348.
Acetoacetyl-CoA => Acetyl-CoA. 2 Acetyl-CoA <=> CoA + Acetoacetyl-CoA (R00238, EC 2.3.1.9). Catalysed by acetyl-CoA C-acetyltransferase: Deipr_0671.
[Dihydrolipoyllysine-residue succinyltransferase] S-glutaryldihydrolipoyllysine => Glutaryl-CoA. Glutaryl-CoA + Enzyme N6-(dihydrolipoyl)lysine <=> CoA + [Dihydrolipoyllysine-residue succinyltransferase] S-glutaryldihydrolipoyllysine (R02571, EC 2.3.1.61). Catalysed by 2-oxoglutarate dehydrogenase E2 component (dihydrolipoamide succinyltransferase): Deipr_1754.
Enzyme N6-(dihydrolipoyl)lysine => Enzyme N6-(lipoyl)lysine. Enzyme N6-(dihydrolipoyl)lysine + NAD+ <=> Enzyme N6-(lipoyl)lysine + NADH + H+ (R07618, EC 1.8.1.4). Catalysed by dihydrolipoyl dehydrogenase: Deipr_0027, Deipr_2271.
